# miR-323-3p (seed ACAUUAC)

Organism: Mus musculus
Source: TargetScanHuman 8.0
Method: default predictions from seed matches in 3' UTRs; a lower score predicts stronger repression; sites lie in this species' sequence aligned to the human 3' UTR, and genes are matched by the human symbol

Members: mmu-miR-323-3p CACAUUACACGGUCGACCUCU

Cumulative weighted context++ score -0.4 or lower (4):
Commd8, Lmo3, Nlk, Tmeff2

Score from -0.4 to -0.2 (36):
- AC007405.2
- Adipor1 (adiponectin receptor 1)
- Aftph (aftiphilin)
- App (amyloid beta precursor protein)
- Brinp1 (bone morphogenic protein/retinoic acid inducible neural specific 1)
- Calb1 (calbindin 1)
- Cep70 (centrosomal protein 70)
- Crebl2 (cAMP responsive element binding protein-like 2)
- Dnajc6 (DnaJ heat shock protein family (Hsp40) member C6)
- Dusp22 (dual specificity phosphatase 22)
- Enox1 (ecto-NOX disulfide-thiol exchanger 1)
- Fmr1 (fragile X messenger ribonucleoprotein 1)
- Gad1 (glutamate decarboxylase 1)
- Hmgcs1 (3-hydroxy-3-methylglutaryl-Coenzyme A synthase 1)
- Hmgn5 (high-mobility group nucleosome binding domain 5)
- Kalrn (kalirin, RhoGEF kinase)
- Mab21l1 (mab-21-like 1)
- Mtch2 (mitochondrial carrier 2)
- Nfyb (nuclear transcription factor-Y beta)
- Nipbl (NIPBL cohesin loading factor)
- Npvf (neuropeptide VF precursor)
- Pbx3 (pre B cell leukemia homeobox 3)
- Pcbp1 (poly(rC) binding protein 1)
- Pcdh8 (protocadherin 8)
- Pde4b (phosphodiesterase 4B, cAMP specific)
- Pou4f2 (POU domain, class 4, transcription factor 2)
- Ppp4r2 (protein phosphatase 4, regulatory subunit 2)
- Psmc6 (proteasome (prosome, macropain) 26S subunit, ATPase, 6)
- Ryk (receptor-like tyrosine kinase)
- Sumo1 (small ubiquitin-like modifier 1)
- Tnfsf11 (tumor necrosis factor (ligand) superfamily, member 11)
- Tspan3 (tetraspanin 3)
- Ubap2 (ubiquitin-associated protein 2)
- Ube2k (ubiquitin-conjugating enzyme E2K)
- Ube2q1 (ubiquitin-conjugating enzyme E2Q family member 1)
- Vsnl1 (visinin-like 1)

Score weaker than -0.2, or not scored (338):
Zcchc14, Myt1l, Arhgap44, Septin7, Rnf214, Strn3, Pak5, Osbpl8, Mideas, Arx, Pnisr, Zfp706, Med12l, Cbx5, Enpp6, Lrrc4, Msl3, Mex3a, Bltp3b, Rsbn1, Kpna4, Zfhx3, Flrt3, Tmem65, Kmt2e,
G3bp2, Thsd7a, ZNF469, Nrg2, Hic2, Adcy6, Hipk3, Cbfa2t2, Pkn2, Relch, Tmem164, Insyn2b, Tgfb2, Dock4, C11orf30, Dgkh, Efcab14, Grm7, Rnf217, Atad5, Prkaa2, Bnc2, Plppr5, Ctdspl2, Atp13a3,
Kdm3a, Mfsd2a, Adgrl3, Btbd3, Rasal2, Setbp1, Ikzf2, Ube2w, Clptm1l, Sertad4, Rbm27, Eif1, Rnf11, Pspc1, Prpf40a, Fam204a, Rora, Atp11a, Bptf, Wt1, Ulk2, Cdc73, Hmgcr, Etv3, Onecut3,
Uba2, Cyth3, Rnf2, Prickle1, Casq1, Syde2, Gpcpd1, Mob1b, Lrrtm3, Tmem242, Sptbn1, Maml3, Onecut2, Tbc1d30, CNTNAP5, Map3k2, Slain1, Kras, Stox2, Rab5b, Dab2ip, Otud5, Zfand5, Lrp12, Ago2,
Gnaq, Mcmbp, Glis3, Rock2, Dstyk, Dctn4, Map4k4, Ppp6c, Pja2, Grem1, Mapkapk5, Tmem106b, Parp8, Kcnb1, Clock, Nr4a2, Abhd13, Fam114a1, Pik3r3, Egr3, Sall3, Fbrsl1, Galnt1, Cacna1c, Grem2,
Strn, Zc3h7b, Cdc27, Ubqln2, C2orf49, C20orf194, Htra1, Nol4, Arhgef37, Rock1, Zfp207, Epha5, Slc22a23, Phf12, Fnip1, Edn2, Cggbp1, Esco1, Emc4, C6orf89, Klhl3, Csrnp3, Ankrd28, Kitl, Elf1,
Fam135a, Map3k3, PCDH11Y, KIAA1598, Golim4, Eml5, Wipf3, Nfix, Lca5, Rap1gds1, Dcx, St7l, SETD9, Clybl, Ifrd1, Slc44a1, Hp1bp3, Lcor, Rps6ka3, Cmtm8, Prdm4, Trerf1, C17orf75, Ggnbp2, Sin3a,
Fbxo3, Pcdh17, Cdh11, Ppp1cb, Trps1, Abi2, Mmp14, Nppc, Ski, Rel, Gatad2b, Tm2d3, Frk, Adipor2, Pappa2, Hnrnpk, Baz2a, Xylt1, Trappc10, Fut9, Rap1gap2, Chrm2, Pik3c2b, Mbd5, Prr12,
Megf9, Nufip2, Mxd1, Mapk6, Rcn2, Cpeb4, Kmt2c, Mysm1, Zbtb16, Npr3, Dkk2, Pde4d, Cabp7, Gpr22, Gramd1b, Ptgr3, Sv2c, Nfia, Jakmip2, Bcl2l11, Rnf152, Pxdc1, Cand1, Ppfibp1, AC026703.1,
Foxd1, Nr6a1, Adam10, Tsc22d2, Ralgps1, Fubp1, Eda, Pld5, Zfp281, Kdm7a, Runx1t1, Enah, Arnt2, Ube2f, Efna3, Ndst1, Ccnd2, Suco, Timp3, Zfp24, Klf11, Foxp2, Zbtb20, Yaf2, Snx27,
Phf8, Irf2bpl, Cdc42bpb, Nln, Rnf20, Dip2c, Sorcs1, Slitrk3, Csmd1, Jph3, Nasp, Esrra, Nup62cl, Arl1, Ing5, Klf3, Fzd5, Kcmf1, Zfp280c, Zfp365, Mitf, Zc3h12b, Ube2b, Glce, Pip5k1a,
Tmem33, Smad5, Sptssa, Sestd1, Zfp148, Cul4a, Wee1, Pcsk1, Smc3, Gabbr2, Rheb, Bri3, Rfx3, Smad2, Gpsm2, Sbno1, Cdkn1b, Entrep2, Mme, Spry3, Dnmt3a, Psme3, Smurf1, Mtmr2, Chuk,
Als2, Kcnj6, Senp7, Auts2, Appl1, Cul2, Ago1, Arhgef11, Adnp, Pum1, Pals2, Sec63, E2f3, Chmp5, Lmo7, Sema7a, Gas2l3, Pptc7, Slc30a7, Atp1b1, ZNF395, Rpp14, Zmym2, Acvr2b, Sec16b,
Azin1, Kctd16, Dagla, Phactr4, Nrk, Pcbp2, Hk2, Nrp2, Tet2, Slc7a8, Tbl1xr1, Phlpp2, Ripk4
